Pathway: Ribosome biogenesis in eukaryotes - Corynebacterium striatum
KEGG pathway cstr03008
Organism: Corynebacterium striatum (Prokaryotes > Bacteria > Actinomycetota > Corynebacterium)
Derived from the reference map by orthology, which does not show that the pathway is active here.
Class: Genetic Information Processing > Translation

Genes:
- CBE89_05405: ribonuclease III [K03685; EC 3.1.26.3]
- CBE89_03565: oligoribonuclease [K13288; EC 3.1.-.-]
